Organism: Acidovorax soli. Proteins placed by automatic annotation (unreviewed entries).

Sub-pathway: lipid IV(A) from (3R)-3-hydroxytetradecanoyl-[acyl-carrier-protein] and UDP-N-acetyl-alpha-D-glucosamine
Step 1 of 6: acyl-[acyl-carrier-protein]--UDP-N-acetylglucosamine O-acyltransferase (EC 2.3.1.129). Genes: lpxA (SAMN05421875_10115, A0A1H3VD24), lpxA (HNP48_005066, A0A7X0PJ35)
  a (3R)-hydroxyacyl-[ACP] + UDP-N-acetyl-alpha-D-glucosamine = a UDP-3-O-[(3R)-3-hydroxyacyl]-N-acetyl-alpha-D-glucosamine + holo-[ACP] [RHEA:67812]
Step 2 of 6: UDP-3-O-acyl-N-acetylglucosamine deacetylase (EC 3.5.1.108). Genes: lpxC (SAMN05421875_106110, A0A1H3YZY2), lpxC (HNP48_003652, A0A7X0PFS8)
  a UDP-3-O-[(3R)-3-hydroxyacyl]-N-acetyl-alpha-D-glucosamine + H2O = a UDP-3-O-[(3R)-3-hydroxyacyl]-alpha-D-glucosamine + acetate [RHEA:67816]
Step 4 of 6: UDP-2,3-diacylglucosamine diphosphatase (EC 3.6.1.54). Genes: lpxH (SAMN05421875_1079, A0A1H3Z634), lpxH (HNP48_004530, A0A7X0PH28)
  UDP-2-N,3-O-bis[(3R)-3-hydroxytetradecanoyl]-alpha-D-glucosamine + H2O = 2-N,3-O-bis[(3R)-3-hydroxytetradecanoyl]-alpha-D-glucosaminyl 1-phosphate + UMP + 2 H(+) [RHEA:25213]
Step 6 of 6: tetraacyldisaccharide 4'-kinase (EC 2.7.1.130). Genes: lpxK (SAMN05421875_11464, A0A1H4BGQ9), lpxK (HNP48_001018, A0A7X0PAS0)
  a lipid A disaccharide + ATP = a lipid IVA + ADP + H(+) [RHEA:67840]

Pathway: lipid IV(A) biosynthesis (glycolipid biosynthesis) in Acidovorax soli.
